Carbohydrates and related molecules in Halonatronum saccharophilum DSM 13868
Subsystem of EMBL GEMs Halonatronum saccharophilum DSM 13868, a genome-scale metabolic model of Halonatronum saccharophilum DSM 13868. It holds 4 reactions and 3 genes.
The model file names no subsystems; reactions are grouped by the subsystem or pathway that their identifiers have in BiGG, VMH, KEGG or MetaCyc, so a group may be only a fragment of its pathway.

1. Glyoxalate carboligase (GLXCBL), EC 4.1.1.47
   2 Glyoxylate + H+ -> CO2 + 2 Hydroxy 3 oxopropanoate  (cytosol)
   Genes: WP_027340394.1

2. 2 hydroxy 3 oxopropionate reductase  NAD (HOXPRx), EC 1.1.1, 1.1.1.60
   (R)-Glycerate + Nicotinamide adenine dinucleotide <-> H+ + Nicotinamide adenine dinucleotide - reduced + 2 Hydroxy 3 oxopropanoate  (cytosol)

3. Maltodextrin glucosidase  dextrin (MLTG6)
   2 H2O + Dextrin -> 2 D-Glucose  (cytosol)
   Genes: WP_027339058.1

4. Salicin 6 phosphate glucohydrolase (S6PG), EC 3.2.1.86
   H2O + Salicin 6-phosphate -> D-Glucose 6-phosphate + 2 Hydroxymethyl phenol  (cytosol)
   Genes: WP_027340769.1

Genes: WP_027340394.1, WP_027339058.1, WP_027340769.1